Nucleotide interconversion in Bacillus kwashiorkori SIT6
Subsystem of AGORA2 Bacillus kwashiorkori SIT6, a genome-scale metabolic model of Bacillus kwashiorkori SIT6, version 2.01. It holds 45 reactions and 24 genes.

1. Adenylate Kinase, EC 2.7.4.3
   AMP + ATP <-> 2 ADP  (cytosol)
   Genes: BN1242_RS00275

2. adenylate kinase (Inorganic triphosphate), EC 2.7.4.3
   AMP + triphosphate(5-) <-> ADP + Diphosphate  (cytosol)
   Genes: BN1242_RS00275

3. Adenylate Cyclase, EC 4.6.1.1
   ATP -> 3,5-cyclic AMP(1-) + Diphosphate  (cytosol)
   Genes: BN1242_RS04630 or BN1242_RS04630

4. ADPribose Diphosphatase, EC 3.6.1.13
   ADPribose + Water -> AMP + 2 proton + alpha-D-Ribose 5-phosphate  (cytosol)
   Genes: BN1242_RS11705

5. Adenylosuccinate Synthase, EC 6.3.4.4
   L-aspartate + GTP + IMP -> N6-(1,2-Dicarboxyethyl)-AMP + GDP + 2 proton + hydrogenphosphate  (cytosol)

6. 3, 5-Bisphosphate Nucleotidase, EC 3.1.3.7, 3.1.3.97
   Water + adenosine 3,5-bismonophosphate(4-) -> AMP + hydrogenphosphate  (cytosol)

7. ATPcytidine 5-Phosphotransferase, EC 2.7.1.213, 2.7.1.48
   ATP + Cytidine -> ADP + CMP + proton  (cytosol)
   Genes: BN1242_RS10745

8. cytidine kinase (GTP), EC 2.7.1.213, 2.7.1.48
   Cytidine + GTP -> CMP + GDP + proton  (cytosol)
   Genes: BN1242_RS10745

9. Cytidylate Kinase (CMP), EC 2.7.4.14, 2.7.4.25
   ATP + CMP <-> ADP + CDP  (cytosol)
   Genes: BN1242_RS11950

10. Nucleoside-Diphosphate Kinase (ATP:CDP), EC 2.7.4.6
   ATP + CDP <-> ADP + CTP  (cytosol)
   Genes: BN1242_RS12035

11. Cytidylate Kinase (dCMP), EC 2.7.4.13, 2.7.4.14, 2.7.4.25
   ATP + dCMP <-> ADP + dCDP  (cytosol)
   Genes: BN1242_RS11950

12. Nucleoside-Diphosphate Kinase (ATP:dCDP), EC 2.7.4.6
   ATP + dCDP <-> ADP + dCTP  (cytosol)
   Genes: BN1242_RS12035

13. Deoxyuridine Kinase (ATP:Deoxyuridine), EC 2.7.1.145, 2.7.1.21
   ATP + Deoxyuridine -> ADP + dUMP + proton  (cytosol)
   Genes: BN1242_RS03825

14. Thymidylate Synthase, EC 2.1.1.45
   dUMP + 5,10-Methylenetetrahydrofolate -> 7,8-Dihydrofolate + dTMP  (cytosol)
   Genes: BN1242_RS12385

15. DTMP Kinase, EC 2.7.4.12, 2.7.4.13, 2.7.4.9
   ATP + dTMP -> ADP + dTDP  (cytosol)
   Genes: BN1242_RS00800

16. Nucleoside-Diphosphate Kinase (ATP:dTDP), EC 2.7.4.6
   ATP + dTDP <-> ADP + dTTP  (cytosol)
   Genes: BN1242_RS12035

17. Deoxyuridine Phosphorylase, EC 2.4.2.1, 2.4.2.2, 2.4.2.3, 2.4.2.4
   Deoxyuridine + hydrogenphosphate <-> 2-Deoxy-D-ribose 1-phosphate + uracil  (cytosol)
   Genes: BN1242_RS12480 or BN1242_RS11740

18. IMP Dehydrogenase, EC 1.1.1.205
   Water + IMP + Nicotinamide adenine dinucleotide -> proton + Nicotinamide adenine dinucleotide - reduced + Xanthosine 5-phosphate  (cytosol)
   Genes: BN1242_RS02695

19. GMP Synthase, EC 6.3.5.2
   ATP + L-glutamine + Water + Xanthosine 5-phosphate -> AMP + L-glutamate + GMP + 2 proton + Diphosphate  (cytosol)
   Genes: BN1242_RS05855

20. guanylate kinase (GMPdATP), EC 2.7.4.8
   dATP + GMP <-> dADP + GDP  (cytosol)

21. Nucleoside-Diphosphate Kinase (ATP:dADP), EC 2.7.4.6
   ATP + dADP <-> ADP + dATP  (cytosol)
   Genes: BN1242_RS12035

22. ATP:AMP Phosphotransferase Ec:2.7.4.11
   ATP + dAMP(2-) <-> ADP + dADP  (cytosol)
   Genes: BN1242_RS00275

23. 5-Nucleotidase (GMP), EC 3.1.3.5
   GMP + Water -> Guanosine + hydrogenphosphate  (cytosol)
   Genes: BN1242_RS02220 or BN1242_RS01640

24. 5-Nucleotidase (XMP), EC 3.1.3.5
   Water + Xanthosine 5-phosphate -> hydrogenphosphate + xanthosine  (cytosol)
   Genes: BN1242_RS02220 or BN1242_RS01640

25. Purine-Nucleoside Phosphorylase (Xanthosine), EC 2.4.2.-, 2.4.2.1
   hydrogenphosphate + xanthosine <-> alpha-D-Ribose 1-phosphate + Xanthine  (cytosol)
   Genes: BN1242_RS12480

26. Purine-Nucleoside Phosphorylase (Adenosine), EC 2.4.2.1
   Adenosine + hydrogenphosphate <-> Adenine + alpha-D-Ribose 1-phosphate  (cytosol)
   Genes: BN1242_RS12480

27. adenine deaminase, EC 3.5.4.2
   Adenine + Water + proton -> Hypoxanthine + Ammonium  (cytosol)
   Genes: BN1242_RS00625 or BN1242_RS05880 or BN1242_RS07915

28. Nucleoside-Diphosphate Kinase (ATP:GDP), EC 2.7.4.6
   ATP + GDP <-> ADP + GTP  (cytosol)
   Genes: BN1242_RS12035

29. Nucleoside-Diphosphate Kinase (ATP:UDP), EC 2.7.4.6
   ATP + UDP <-> ADP + UTP  (cytosol)
   Genes: BN1242_RS12035

30. CTP Synthase (NH3), EC 6.3.4.2
   ATP + Ammonium + UTP -> ADP + CTP + 2 proton + hydrogenphosphate  (cytosol)
   Genes: BN1242_RS03780

31. UTPcytidine 5-phosphotransferase, EC 2.7.1.48
   Cytidine + UTP -> CMP + proton + UDP  (cytosol)
   Genes: BN1242_RS10745

32. Nucleoside-Diphosphate Kinase (ATP:dUDP), EC 2.7.4.6
   ATP + dUDP <-> ADP + dUTP  (cytosol)
   Genes: BN1242_RS12035

33. 5-Nucleotidase (AMP), EC 3.1.3.5
   AMP + Water -> Adenosine + hydrogenphosphate  (cytosol)
   Genes: BN1242_RS02220 or BN1242_RS01640

34. Sulfate Adenylyltransferase, EC 2.7.7.4
   ATP + proton + sulfate -> 5-adenylyl sulfate(2-) + Diphosphate  (cytosol)
   Genes: BN1242_RS01930 or BN1242_RS12715

35. Adenylyl-Sulfate Kinase, EC 2.7.1.25
   5-adenylyl sulfate(2-) + ATP -> ADP + proton + Phosphoadenosine phosphosulfate  (cytosol)
   Genes: BN1242_RS12710

36. Thymidine Kinase (ATP:Thymidine), EC 2.7.1.145, 2.7.1.21
   ATP + Thymidine -> ADP + dTMP + proton  (cytosol)
   Genes: BN1242_RS03825

37. uridylate kinase (UMP), EC 2.7.4.22
   ATP + UMP -> ADP + UDP  (cytosol)

38. ITPcytidine 5-phosphotransferase, EC 2.7.4.14
   Cytidine + ITP(3-) -> CMP + proton + IDP(3-)  (cytosol)
   Genes: BN1242_RS11950

39. Nucleoside-Diphosphate Kinase (ATP:IDP), EC 2.7.4.6
   ATP + IDP(3-) <-> ADP + ITP(3-)  (cytosol)
   Genes: BN1242_RS12035

40. Deoxyadenosine Kinase, EC 2.7.1.145, 2.7.1.74, 2.7.1.76
   ATP + 2-deoxyadenosine -> ADP + dAMP(2-) + proton  (cytosol)
   Genes: (BN1242_RS02675 or BN1242_RS02670) and (BN1242_RS02670 or BN1242_RS02675)

41. 5-Nucleotidase (dAMP), EC 3.1.3.5, 3.1.3.89
   dAMP(2-) + Water -> 2-deoxyadenosine + hydrogenphosphate  (cytosol)
   Genes: BN1242_RS02220 or BN1242_RS01640

42. Deoxyguanylate Kinase (dGMP:ATP), EC 2.7.4.12, 2.7.4.13, 2.7.4.8
   ATP + dGMP <-> ADP + dGDP  (cytosol)

43. Nucleoside-Diphosphate Kinase (ATP:dGDP), EC 2.7.4.6
   ATP + dGDP <-> ADP + dGTP  (cytosol)
   Genes: BN1242_RS12035

44. 5-Nucleotidase (dGMP), EC 3.1.3.5, 3.1.3.89
   dGMP + Water -> Deoxyguanosine + hydrogenphosphate  (cytosol)
   Genes: BN1242_RS02220 or BN1242_RS01640

45. ATP:Deoxyguanosine 5-Phosphotransferase, EC 2.7.1.113
   ATP + Deoxyguanosine -> ADP + dGMP + proton  (cytosol)
   Genes: (BN1242_RS02675 or BN1242_RS02670) and (BN1242_RS02675 or BN1242_RS02670)

Genes: BN1242_RS00625, BN1242_RS05880, BN1242_RS07915, BN1242_RS00275, BN1242_RS04630, BN1242_RS11705, BN1242_RS12710, BN1242_RS03780, BN1242_RS10745, BN1242_RS11950, BN1242_RS02675, BN1242_RS02670, BN1242_RS00800, BN1242_RS03825, BN1242_RS12480, BN1242_RS11740, BN1242_RS05855, BN1242_RS02695, BN1242_RS12035, BN1242_RS02220, BN1242_RS01640, BN1242_RS01930, BN1242_RS12715, BN1242_RS12385